S-adenosyl-L-methionine biosynthesis in Angiostrongylus cantonensis

Class: Amino-acid biosynthesis. Proteins placed by automatic annotation (unreviewed entries).

Sub-pathway: S-adenosyl-L-methionine from L-methionine
Step 1 of 1: methionine adenosyltransferase (EC 2.5.1.6). Genes: A0A0K0CV94
  L-methionine + ATP + H2O = S-adenosyl-L-methionine + phosphate + diphosphate [RHEA:21080]
